Propanoate metabolism in Flavonifractor plautii ERR2221213
Subsystem of AGORA2 Flavonifractor plautii ERR2221213, a genome-scale metabolic model of Flavonifractor plautii ERR2221213, version 2.01. It holds 7 reactions and 9 genes.

1. S Propane 1 2 diol dehydratase, EC 4.2.1.28
   (S)-propane-1,2-diol → Water + Propanal  (cytosol)
   Genes: ERR2221213.contigs.RAST.CDS.2933 or ERR2221213.contigs.RAST.CDS.2935 or ERR2221213.contigs.RAST.CDS.2934

2. Acetoacetyl Coenzyme A:Acetate Coa-Transferase, EC 6.2.1.16
   Acetoacetate + ATP + Coenzyme A → Acetoacetyl-CoA + AMP + Diphosphate  (cytosol)
   Genes: unknown gene and ERR2221213.contigs.RAST.CDS.1316

3. Methylmalonyl-CoA mutase, EC 5.4.99.2
   Succinyl-CoA ⇌ (R)-methylmalonyl-CoA(5-)  (cytosol)
   Genes: ERR2221213.contigs.RAST.CDS.4060

4. methylmalonyl-CoA epimerase, EC 5.1.99.1
   (R)-methylmalonyl-CoA(5-) ⇌ (S)-methylmalonyl-CoA(5-)  (cytosol)
   Genes: ERR2221213.contigs.RAST.CDS.4063

5. 2-Oxobutanoate formate lyase, EC 2.3.1.54
   2-Oxobutanoate + Coenzyme A → Formate + Propanoyl-CoA  (cytosol)
   Genes: ERR2221213.contigs.RAST.CDS.1928

6. Phosphate acetyltransferase, EC 2.3.1.8
   hydrogenphosphate + Propanoyl-CoA → Coenzyme A + Propanoyl phosphate  (cytosol)
   Genes: ERR2221213.contigs.RAST.CDS.964

7. Propionate kinase, EC 2.7.2.1
   ADP + Propanoyl phosphate ⇌ ATP + Propionate  (cytosol)
   Genes: ERR2221213.contigs.RAST.CDS.4178

Genes: ERR2221213.contigs.RAST.CDS.2933, ERR2221213.contigs.RAST.CDS.2935, ERR2221213.contigs.RAST.CDS.2934, ERR2221213.contigs.RAST.CDS.1316, ERR2221213.contigs.RAST.CDS.4063, ERR2221213.contigs.RAST.CDS.4060, ERR2221213.contigs.RAST.CDS.1928, ERR2221213.contigs.RAST.CDS.4178, ERR2221213.contigs.RAST.CDS.964